Central carbon metabolism in cancer - Globicephala melas (long-finned pilot whale)
KEGG pathway gmf05230
Organism: Globicephala melas (long-finned pilot whale) (Eukaryotes > Animals > Mammals > Artiodactyla)
Genes are placed on KEGG's reference pathway by orthology. The organism may not use every step.
Class: Human Diseases > Cancer: overview

Malignant transformation of cells requires specific adaptations of cellular metabolism to support growth and survival. In the early twentieth century, Otto Warburg established that there are fundamental differences in the central metabolic pathways operating in malignant tissue. He showed that cancer cells consume a large amount of glucose, maintain high rate of glycolysis and convert a majority of glucose into lactic acid even under normal oxygen concentrations (Warburg's Effects). More recently, it has been recognized that the 'Warburg effect' encompasses a similarly increased utilization of glutamine. From the intermediate molecules provided by enhanced glycolysis and glutaminolysis, cancer cells synthesize most of the macromolecules required for the duplication of their biomass and genome. These cancer-specific alterations represent a major consequence of genetic mutations and the ensuing changes of signalling pathways in cancer cells. Three transcription factors, c-MYC, HIF-1 and p53, are key regulators and coordinate regulation of cancer metabolism in different ways, and many other oncogenes and tumor suppressor genes cluster along the signaling pathways that regulate c-MYC, HIF-1 and p53.

Interactions and regulation (reference wiring, genes placed by orthology)
- TP53 indirectly activates SCO2.
- KIT group (KIT, MET, RET, EGFR, ERBB2, NTRK1, NTRK3, PDGFRA, PDGFRB, FGFR1, FGFR2, FGFR3, FLT3) indirectly activates HRAS/KRAS/NRAS.
- HRAS/KRAS/NRAS activates RAF1.
- RAF1 activates MAP2K1/MAP2K2 by phosphorylation.
- MAP2K1/MAP2K2 activates MAPK1/MAPK3 by phosphorylation.
- MAPK1/MAPK3 activates MYC by phosphorylation.
- MYC induces expression of GLS2, SLC1A5, SLC2A2, SLC2A1, HK3 group (HK3, HK1, HKDC1, HK2), PGAM1/PGAM2, PKM and LDHB/LDHAL6B/LDHA.
- TP53 has lost its interaction with SCO2.
- TP53 has lost its interaction with G6PD and SLC2A1/SLC2A2.
- EGFR indirectly activates PIK3CA group (PIK3CA, PIK3CB, PIK3CD, PIK3R1, PIK3R3, PIK3R2).
- PIK3CA group indirectly activates AKT3/AKT2/AKT1.
- AKT3/AKT2/AKT1 indirectly activates MTOR.
- MTOR indirectly activates HIF1A and SLC7A5.
- HIF1A induces expression of SLC2A1, HK3 group, PGAM1/PGAM2, LDHB/LDHAL6B/LDHA, PKM, PFKM/PFKL/PFKP and PDK1.
- ERBB2 indirectly activates PIK3CA group.
- MET indirectly activates PIK3CA group.
- TP53 has lost its interaction with TIGAR and PTEN.
- PDK1 inhibits PDHA1/PDHA2/PDHB.

Genes
- LDHB (115844318): L-lactate dehydrogenase [K00016; EC 1.1.1.27]
- LDHAL6B (115851299): L-lactate dehydrogenase [K00016; EC 1.1.1.27]
- LDHA (115857661): L-lactate dehydrogenase [K00016; EC 1.1.1.27]
- IDH1 (115851433): isocitrate dehydrogenase [K00031; EC 1.1.1.42]
- IDH2 (115864668): isocitrate dehydrogenase [K00031; EC 1.1.1.42]
- G6PD (115849958): glucose-6-phosphate 1-dehydrogenase [K00036; EC 1.1.1.49, 1.1.1.363]
- PDHA1 (115845670): pyruvate dehydrogenase E1 component subunit alpha [K00161; EC 1.2.4.1]
- PDHA2 (115858174): pyruvate dehydrogenase E1 component subunit alpha [K00161; EC 1.2.4.1]
- PDHB (115859028): pyruvate dehydrogenase E1 component subunit beta [K00162; EC 1.2.4.1]
- HK3 (115847225): (RefSeq) hexokinase-3 isoform X1 [K00844; EC 2.7.1.1]
- HK1 (115856313): (RefSeq) hexokinase-1 isoform X1 [K00844; EC 2.7.1.1]
- HKDC1 (115856314): (RefSeq) hexokinase HKDC1 isoform X1 [K00844; EC 2.7.1.1]
- HK2 (115864151): (RefSeq) hexokinase-2 [K00844; EC 2.7.1.1]
- PFKM (115841388): 6-phosphofructokinase 1 [K00850; EC 2.7.1.11]
- PFKL (115841540): 6-phosphofructokinase 1 [K00850; EC 2.7.1.11]
- PFKP (115864535): 6-phosphofructokinase 1 [K00850; EC 2.7.1.11]
- PKM (115862835): (RefSeq) pyruvate kinase PKM isoform X2 [K00873; EC 2.7.1.40]
- PIK3CA (115856680): (RefSeq) phosphatidylinositol 4,5-bisphosphate 3-kinase catalytic subunit alpha isoform [K00922; EC 2.7.1.153]
- PIK3CB (115862047): (RefSeq) phosphatidylinositol 4,5-bisphosphate 3-kinase catalytic subunit beta isoform isoform X1 [K00922; EC 2.7.1.153]
- PIK3CD (115864996): (RefSeq) phosphatidylinositol 4,5-bisphosphate 3-kinase catalytic subunit delta isoform isoform X1 [K00922; EC 2.7.1.153]
- PTEN (115857731): phosphatidylinositol-3,4,5-trisphosphate 3-phosphatase and dual-specificity protein phosphatase PTEN [K01110; EC 3.1.3.16, 3.1.3.48, 3.1.3.67]
- GLS2 (115858589): glutaminase [K01425; EC 3.5.1.2]
- PGAM1 (115857842): (RefSeq) phosphoglycerate mutase 1 [K01834; EC 5.4.2.11]
- PGAM2 (115860971): (RefSeq) phosphoglycerate mutase 2 [K01834; EC 5.4.2.11]
- PIK3R1 (115846155): (RefSeq) phosphatidylinositol 3-kinase regulatory subunit alpha isoform X1 [K02649]
- PIK3R3 (115860360): (RefSeq) phosphatidylinositol 3-kinase regulatory subunit gamma isoform X1 [K02649]
- PIK3R2 (115865378): (RefSeq) phosphatidylinositol 3-kinase regulatory subunit beta isoform X1 [K02649]
- HRAS (115849552): (RefSeq) GTPase HRas isoform X1 [K02833]
- NTRK1 (115844700): neurotrophic tyrosine kinase receptor type 1 [K03176; EC 2.7.10.1]
- EGFR (115860975): epidermal growth factor receptor [K04361; EC 2.7.10.1]
- FGFR1 (115840502): (RefSeq) fibroblast growth factor receptor 1 isoform X4 [K04362; EC 2.7.10.1]
- PDGFRA (115865632): platelet-derived growth factor receptor alpha [K04363; EC 2.7.10.1]
- RAF1 (115844121): RAF proto-oncogene serine/threonine-protein kinase [K04366; EC 2.7.11.1]
- MAP2K1 (115862891): mitogen-activated protein kinase kinase 1 [K04368; EC 2.7.12.2]
- MAP2K2 (115865036): mitogen-activated protein kinase kinase 2 [K04369; EC 2.7.12.2]
- MAPK1 (115841907): mitogen-activated protein kinase 1/3 [K04371; EC 2.7.11.24]
- MAPK3 (115861165): mitogen-activated protein kinase 1/3 [K04371; EC 2.7.11.24]
- MYC (115863233): Myc proto-oncogene protein [K04377]
- TP53 (115855875): tumor protein p53 [K04451]
- AKT3 (115859512): RAC serine/threonine-protein kinase [K04456; EC 2.7.11.1]
- AKT2 (115862431): RAC serine/threonine-protein kinase [K04456; EC 2.7.11.1]
- AKT1 (115867161): RAC serine/threonine-protein kinase [K04456; EC 2.7.11.1]
- ERBB2 (115843743): receptor tyrosine-protein kinase erbB-2 [K05083; EC 2.7.10.1]
- PDGFRB (115840755): platelet-derived growth factor receptor beta [K05089; EC 2.7.10.1]
- KIT (115865639): proto-oncogene tyrosine-protein kinase Kit [K05091; EC 2.7.10.1]
- FLT3 (115866761): fms-related tyrosine kinase 3 [K05092; EC 2.7.10.1]
- FGFR2 (115843444): (RefSeq) fibroblast growth factor receptor 2 isoform X1 [K05093; EC 2.7.10.1]
- FGFR3 (115863670): fibroblast growth factor receptor 3 [K05094; EC 2.7.10.1]
- MET (115853870): proto-oncogene tyrosine-protein kinase Met [K05099; EC 2.7.10.1]
- NTRK3 (115864701): neurotrophic tyrosine kinase, receptor type 3 [K05101; EC 2.7.10.1]
- RET (115845745): proto-oncogene tyrosine-protein kinase Ret [K05126; EC 2.7.10.1]
- SLC1A5 (115862257): solute carrier family 1 (neutral amino acid transporter), member 5 [K05616]
- MTOR (115864626): (RefSeq) serine/threonine-protein kinase mTOR [K07203; EC 2.7.11.1]
- SLC2A1 (115858818): MFS transporter, SP family, solute carrier family 2 (facilitated glucose transporter), member 1 [K07299]
- SLC2A2 (115853506): MFS transporter, SP family, solute carrier family 2 (facilitated glucose transporter), member 2 [K07593]
- KRAS (115839163): (RefSeq) GTPase KRas isoform X2 [K07827]
- NRAS (115859783): (RefSeq) GTPase NRas [K07828]
- SLC16A3 (115845357): MFS transporter, MCT family, solute carrier family 16 (monocarboxylic acid transporters), member 3 [K08180]
- HIF1A (115852370): hypoxia-inducible factor 1 alpha [K08268]
- SIRT3 (115849542): NAD-dependent protein deacetylase sirtuin 3 [K11413; EC 2.3.1.286]
- PDK1 (115850128): pyruvate dehydrogenase kinase isoform 1 [K12077; EC 2.7.11.2]
- GCK (115860934): glucokinase [K12407; EC 2.7.1.2]
- SLC7A5 (115848407): solute carrier family 7 (L-type amino acid transporter), member 5 [K13780]
- TIGAR (115841068): fructose-2,6-bisphosphatase [K14634; EC 3.1.3.46]
- SCO2 (115852612): protein SCO2 [K23755]
